Organism: Lonicera japonica
Source: MapMan bin assignment (PLAZA 5.0)

Genes assigned to this bin (2):
- Lj7A608T48
- Lju41A51T48

MapMan bin: Carbohydrate metabolism > oxidative pentose phosphate pathway > non-oxidative phase > ribulose-phosphate 3-epimerase
Identifier: 3.9.2.2
Parent bin: Carbohydrate metabolism > oxidative pentose phosphate pathway > non-oxidative phase
